Entner-Doudoroff pathway in Brevundimonas bullata

Class: Carbohydrate metabolism. Proteins placed by automatic annotation (unreviewed entries).

Member: phosphogluconate dehydratase (EC 4.2.1.12). Genes: edd (HNP32_000285, A0A7W7ILK6)
  6-phospho-D-gluconate = 2-dehydro-3-deoxy-6-phospho-D-gluconate + H2O [RHEA:17277]
